Organism: Mesorhizobium delmotii. Proteins placed by automatic annotation (unreviewed entries).

Member: phosphogluconate dehydratase (EC 4.2.1.12). Genes: edd (BQ8482_111041, A0A2P9ADA5)
  6-phospho-D-gluconate = 2-dehydro-3-deoxy-6-phospho-D-gluconate + H2O [RHEA:17277]

Pathway: Entner-Doudoroff pathway (carbohydrate metabolism) in Mesorhizobium delmotii.
